Organism: Phyllostachys edulis
Source: MapMan bin assignment (PLAZA 5.0)

Phosphatidylinositol kinase component (2):
PH02Gene44558, PH02Gene44481

Regulatory component RAPTOR (3):
PH02Gene17508, PH02Gene38264, PH02Gene46831

Regulatory component LST8 (2):
PH02Gene15687, PH02Gene32854

MapMan bin: Multi-process regulation > TOR (Target Of Rapamycin) signalling > TORC complex
Identifier: 27.10.1
Parent bin: Multi-process regulation > TOR (Target Of Rapamycin) signalling
Child terms with annotated genes: Multi-process regulation > TOR (Target Of Rapamycin) signalling > TORC complex > phosphatidylinositol kinase component TOR (2); Multi-process regulation > TOR (Target Of Rapamycin) signalling > TORC complex > regulatory component RAPTOR (3); Multi-process regulation > TOR (Target Of Rapamycin) signalling > TORC complex > regulatory component LST8 (2)
